Organism: Solanum tuberosum
Source: MapMan bin assignment (Mercator4 v7, UniTato)

Genes assigned to this bin (1):
- Soltu.DM.07G020020

MapMan bin: 12 > 2 > 5 > 5 > 1
Identifier: 12.2.5.5.1
Parent bin: Cell division > cell cycle organisation > sister chromatid separation > spindle assembly checkpoint machinery
